RNA biosynthesis > RNA polymerase II-dependent transcription > transcription initiation > TATA box-binding protein (TBP) regulation > NC2 regulator heterodimer > component beta
Chenopodium quinoa, MapMan bin assignment (PLAZA 5.0)

Identifier: 15.3.3.6.1.2
Parent bin: RNA biosynthesis > RNA polymerase II-dependent transcription > transcription initiation > TATA box-binding protein (TBP) regulation > NC2 regulator heterodimer

Genes assigned to this bin (2):
- AUR62044392
- LOC110710290 (protein Dr1 homolog)
